Thiamine metabolism in Homo sapiens
Subsystem of ecHumanGEM (ecModels, model), a genome-scale metabolic model of Homo sapiens. It holds 9 reactions and 6 genes.

- H2O [mitochondria] + thiamin-PP [mitochondria] + 0.0323 prot_Q9BSD7 [cytosol] → H+ [mitochondria] + Pi [mitochondria] + thiamin-P [mitochondria]. (No1), encoded by NTPCR.
- H2O + thiamin-P → Pi + thiamin in the cytosol. HMR_8748, no gene assigned.
- ATP + thiamin + 0.0040258 prot_Q9H3S4 → AMP + H+ + thiamin-PP in the cytosol. (No1), encoded by TPK1.
- ATP + thiamin-PP + 0.0040258 prot_Q9H3S4 → ADP + thiamin-PPP in the cytosol. (No1), encoded by TPK1.
- H2O + thiamin-PPP + 1.1574e-06 prot_Q9BU02 → H+ + Pi + thiamin-PP in the cytosol. (No1), encoded by THTPA.
- H2O + thiamin-PP + 0.0323 prot_Q9BSD7 → H+ + Pi + thiamin-P in the cytosol. (No1), encoded by NTPCR.
- H+ + pyruvate + thiamin-PP → pmet_HMR_8746 in the cytosol. (arm), encoded by (PDHA1 and PDHB) or (PDHA2 and PDHB).
- 3.9739e-06 prot_P08559 + 3.9739e-06 prot_P11177 + pmet_HMR_8746 → 2-(alpha-hydroxyethyl)thiamine-diphosphate + CO2 in the cytosol. (No1), encoded by PDHA1 and PDHB.
- 3.9739e-06 prot_P11177 + 3.9739e-06 prot_P29803 + pmet_HMR_8746 → 2-(alpha-hydroxyethyl)thiamine-diphosphate + CO2 in the cytosol. (No2), encoded by PDHA2 and PDHB.

Genes: TPK1, THTPA, NTPCR, PDHA1, PDHB, PDHA2